Organism: Corynebacterium hylobatis. Proteins placed by automatic annotation (unreviewed entries).

Sub-pathway: IMP from hypoxanthine
Step 1 of 1: hypoxanthine phosphoribosyltransferase (EC 2.4.2.8). Genes: hpt (EAH68_02930, A0A3S0C2N2)
  GMP + diphosphate = guanine + 5-phospho-alpha-D-ribose 1-diphosphate [RHEA:25424]
  IMP + diphosphate = hypoxanthine + 5-phospho-alpha-D-ribose 1-diphosphate [RHEA:17973]

Pathway: IMP biosynthesis via salvage pathway (purine metabolism) in Corynebacterium hylobatis.
